Organism: Panicum virgatum
Source: PlantRegMap (part 2 of 2)

Genes with the motif in their promoter, continued:
Pavir.5NG122000 Pavir.5NG135700 Pavir.5NG138700 Pavir.5NG143400 Pavir.5NG181300 Pavir.5NG183200 Pavir.5NG184100 Pavir.5NG184200 Pavir.5NG188900 Pavir.5NG193400 Pavir.5NG200400 Pavir.5NG200500 Pavir.5NG202100 Pavir.5NG206100 Pavir.5NG206600 Pavir.5NG209200 Pavir.5NG218900 Pavir.5NG229600 Pavir.5NG232400 Pavir.5NG238500 Pavir.5NG244100 Pavir.5NG244600 Pavir.5NG251300 Pavir.5NG253900 Pavir.5NG271300
Pavir.5NG272500 Pavir.5NG274100 Pavir.5NG286500 Pavir.5NG289000 Pavir.5NG291400 Pavir.5NG295300 Pavir.5NG295600 Pavir.5NG296700 Pavir.5NG296800 Pavir.5NG310800 Pavir.5NG319600 Pavir.5NG329000 Pavir.5NG333600 Pavir.5NG337900 Pavir.5NG342200 Pavir.5NG355100 Pavir.5NG356300 Pavir.5NG364000 Pavir.5NG364100 Pavir.5NG365600 Pavir.5NG373500 Pavir.5NG373600 Pavir.5NG376700 Pavir.5NG382200 Pavir.5NG384000
Pavir.5NG389600 Pavir.5NG395200 Pavir.5NG395800 Pavir.5NG405400 Pavir.5NG407700 Pavir.5NG408200 Pavir.5NG417300 Pavir.5NG424900 Pavir.5NG437000 Pavir.5NG438800 Pavir.5NG445500 Pavir.5NG446900 Pavir.5NG447100 Pavir.5NG448400 Pavir.5NG449700 Pavir.5NG451200 Pavir.5NG470800 Pavir.5NG472000 Pavir.5NG473800 Pavir.5NG474900 Pavir.5NG481600 Pavir.5NG489700 Pavir.5NG492500 Pavir.5NG500900 Pavir.5NG519800
Pavir.5NG527400 Pavir.5NG529900 Pavir.5NG536800 Pavir.5NG550100 Pavir.5NG553000 Pavir.5NG564900 Pavir.5NG566900 Pavir.5NG568500 Pavir.5NG574400 Pavir.5NG576800 Pavir.5NG581000 Pavir.5NG583700 Pavir.5NG594000 Pavir.5NG595900 Pavir.5NG597200 Pavir.5NG597800 Pavir.5NG600000 Pavir.5NG607300 Pavir.5NG614400 Pavir.5NG617600 Pavir.5NG617700 Pavir.5NG620500 Pavir.5NG630700 Pavir.5NG630800 Pavir.5NG634400
Pavir.5NG639800 Pavir.5NG640200 Pavir.5NG643200 Pavir.6KG002100 Pavir.6KG010000 Pavir.6KG010800 Pavir.6KG018800 Pavir.6KG023500 Pavir.6KG031800 Pavir.6KG031900 Pavir.6KG034600 Pavir.6KG045800 Pavir.6KG047200 Pavir.6KG051500 Pavir.6KG062000 Pavir.6KG079500 Pavir.6KG080500 Pavir.6KG083100 Pavir.6KG101900 Pavir.6KG104300 Pavir.6KG105900 Pavir.6KG117000 Pavir.6KG119100 Pavir.6KG126300 Pavir.6KG136600
Pavir.6KG145300 Pavir.6KG154300 Pavir.6KG159000 Pavir.6KG162600 Pavir.6KG165500 Pavir.6KG165700 Pavir.6KG170900 Pavir.6KG171200 Pavir.6KG177000 Pavir.6KG190500 Pavir.6KG205300 Pavir.6KG212700 Pavir.6KG216400 Pavir.6KG223600 Pavir.6KG224000 Pavir.6KG225900 Pavir.6KG234200 Pavir.6KG234500 Pavir.6KG236100 Pavir.6KG239500 Pavir.6KG241800 Pavir.6KG244900 Pavir.6KG246200 Pavir.6KG250500 Pavir.6KG254800
Pavir.6KG259800 Pavir.6KG259900 Pavir.6KG263600 Pavir.6KG270500 Pavir.6KG277500 Pavir.6KG285300 Pavir.6KG296500 Pavir.6KG299400 Pavir.6KG299500 Pavir.6KG303800 Pavir.6KG307400 Pavir.6KG313900 Pavir.6KG314400 Pavir.6KG317200 Pavir.6KG335000 Pavir.6KG339100 Pavir.6KG342000 Pavir.6KG343400 Pavir.6KG345400 Pavir.6KG355600 Pavir.6KG357600 Pavir.6KG359900 Pavir.6KG360200 Pavir.6KG367100 Pavir.6KG368800
Pavir.6KG372700 Pavir.6KG374000 Pavir.6KG374900 Pavir.6KG376100 Pavir.6KG380400 Pavir.6KG381700 Pavir.6KG384900 Pavir.6KG392300 Pavir.6KG392400 Pavir.6KG401200 Pavir.6KG404000 Pavir.6KG411800 Pavir.6KG413200 Pavir.6KG413300 Pavir.6NG001800 Pavir.6NG019600 Pavir.6NG024100 Pavir.6NG048500 Pavir.6NG053000 Pavir.6NG057800 Pavir.6NG062700 Pavir.6NG070800 Pavir.6NG070900 Pavir.6NG074200 Pavir.6NG078600
Pavir.6NG082500 Pavir.6NG091500 Pavir.6NG096700 Pavir.6NG112000 Pavir.6NG113900 Pavir.6NG121000 Pavir.6NG121900 Pavir.6NG123500 Pavir.6NG124800 Pavir.6NG134400 Pavir.6NG142800 Pavir.6NG143200 Pavir.6NG150800 Pavir.6NG154900 Pavir.6NG180700 Pavir.6NG182500 Pavir.6NG182800 Pavir.6NG184400 Pavir.6NG186000 Pavir.6NG186700 Pavir.6NG192600 Pavir.6NG199900 Pavir.6NG217400 Pavir.6NG219300 Pavir.6NG226900
Pavir.6NG228500 Pavir.6NG234200 Pavir.6NG242100 Pavir.6NG242200 Pavir.6NG243200 Pavir.6NG248600 Pavir.6NG258500 Pavir.6NG266400 Pavir.6NG266700 Pavir.6NG271000 Pavir.6NG273400 Pavir.6NG275200 Pavir.6NG287700 Pavir.6NG290500 Pavir.6NG297000 Pavir.6NG299000 Pavir.6NG300500 Pavir.6NG301600 Pavir.6NG303200 Pavir.6NG303300 Pavir.6NG304100 Pavir.6NG305000 Pavir.6NG308600 Pavir.6NG312600 Pavir.6NG313300
Pavir.6NG315700 Pavir.6NG318100 Pavir.6NG320600 Pavir.6NG322900 Pavir.6NG328500 Pavir.6NG328600 Pavir.6NG328700 Pavir.6NG334100 Pavir.6NG342400 Pavir.6NG351400 Pavir.6NG351600 Pavir.6NG352100 Pavir.6NG352200 Pavir.6NG353200 Pavir.6NG357500 Pavir.6NG361700 Pavir.6NG362700 Pavir.6NG366300 Pavir.6NG369700 Pavir.7KG003400 Pavir.7KG004600 Pavir.7KG012200 Pavir.7KG031300 Pavir.7KG033500 Pavir.7KG037300
Pavir.7KG040700 Pavir.7KG045100 Pavir.7KG063700 Pavir.7KG064900 Pavir.7KG066800 Pavir.7KG074800 Pavir.7KG075000 Pavir.7KG098600 Pavir.7KG099100 Pavir.7KG102500 Pavir.7KG107000 Pavir.7KG107400 Pavir.7KG114500 Pavir.7KG116400 Pavir.7KG120100 Pavir.7KG131300 Pavir.7KG133200 Pavir.7KG133900 Pavir.7KG138400 Pavir.7KG139200 Pavir.7KG150100 Pavir.7KG150400 Pavir.7KG151600 Pavir.7KG154300 Pavir.7KG155800
Pavir.7KG159600 Pavir.7KG165700 Pavir.7KG168500 Pavir.7KG169900 Pavir.7KG175500 Pavir.7KG188500 Pavir.7KG189300 Pavir.7KG196100 Pavir.7KG196200 Pavir.7KG205100 Pavir.7KG206900 Pavir.7KG215800 Pavir.7KG220000 Pavir.7KG222300 Pavir.7KG229300 Pavir.7KG242700 Pavir.7KG242800 Pavir.7KG244300 Pavir.7KG254800 Pavir.7KG259100 Pavir.7KG261100 Pavir.7KG267200 Pavir.7KG267300 Pavir.7KG269700 Pavir.7KG274800
Pavir.7KG275300 Pavir.7KG280700 Pavir.7KG304000 Pavir.7KG304400 Pavir.7KG305000 Pavir.7KG308800 Pavir.7KG315200 Pavir.7KG315700 Pavir.7KG319500 Pavir.7KG320100 Pavir.7KG327500 Pavir.7KG327600 Pavir.7KG332300 Pavir.7KG350500 Pavir.7KG353400 Pavir.7KG357600 Pavir.7KG358600 Pavir.7KG359600 Pavir.7KG366300 Pavir.7KG367400 Pavir.7KG367500 Pavir.7KG368900 Pavir.7KG369400 Pavir.7KG373500 Pavir.7KG376000
Pavir.7KG390300 Pavir.7KG395000 Pavir.7KG400500 Pavir.7KG415400 Pavir.7KG421400 Pavir.7KG421800 Pavir.7KG422000 Pavir.7KG422400 Pavir.7NG000600 Pavir.7NG006100 Pavir.7NG006400 Pavir.7NG009100 Pavir.7NG009200 Pavir.7NG013800 Pavir.7NG025800 Pavir.7NG028400 Pavir.7NG037600 Pavir.7NG039100 Pavir.7NG041900 Pavir.7NG043300 Pavir.7NG046700 Pavir.7NG067700 Pavir.7NG071200 Pavir.7NG076100 Pavir.7NG076300
Pavir.7NG076600 Pavir.7NG097700 Pavir.7NG121600 Pavir.7NG132200 Pavir.7NG135300 Pavir.7NG137800 Pavir.7NG153400 Pavir.7NG157000 Pavir.7NG163900 Pavir.7NG165700 Pavir.7NG167600 Pavir.7NG176200 Pavir.7NG189200 Pavir.7NG193000 Pavir.7NG193400 Pavir.7NG194000 Pavir.7NG199600 Pavir.7NG201100 Pavir.7NG201200 Pavir.7NG208400 Pavir.7NG209600 Pavir.7NG213700 Pavir.7NG216100 Pavir.7NG223000 Pavir.7NG238400
Pavir.7NG244900 Pavir.7NG249400 Pavir.7NG251400 Pavir.7NG258600 Pavir.7NG269300 Pavir.7NG274400 Pavir.7NG277500 Pavir.7NG277600 Pavir.7NG300700 Pavir.7NG306700 Pavir.7NG307900 Pavir.7NG310000 Pavir.7NG317200 Pavir.7NG317400 Pavir.7NG318000 Pavir.7NG318100 Pavir.7NG322800 Pavir.7NG324400 Pavir.7NG330200 Pavir.7NG333000 Pavir.7NG337000 Pavir.7NG337600 Pavir.7NG338000 Pavir.7NG344500 Pavir.7NG344700
Pavir.7NG344900 Pavir.7NG348900 Pavir.7NG350900 Pavir.7NG351100 Pavir.7NG353500 Pavir.7NG355300 Pavir.7NG356100 Pavir.7NG360100 Pavir.7NG371400 Pavir.7NG381200 Pavir.7NG381300 Pavir.7NG381500 Pavir.7NG382800 Pavir.7NG387400 Pavir.7NG390400 Pavir.7NG392700 Pavir.7NG396600 Pavir.7NG407500 Pavir.7NG409800 Pavir.7NG413200 Pavir.7NG423600 Pavir.7NG425800 Pavir.7NG430900 Pavir.7NG431400 Pavir.7NG434700
Pavir.7NG435800 Pavir.7NG438300 Pavir.7NG438400 Pavir.7NG449100 Pavir.8KG003400 Pavir.8KG012000 Pavir.8KG014200 Pavir.8KG014700 Pavir.8KG019400 Pavir.8KG022100 Pavir.8KG023000 Pavir.8KG023100 Pavir.8KG026500 Pavir.8KG026600 Pavir.8KG031100 Pavir.8KG035700 Pavir.8KG039700 Pavir.8KG042700 Pavir.8KG050600 Pavir.8KG053200 Pavir.8KG054600 Pavir.8KG057500 Pavir.8KG057800 Pavir.8KG060600 Pavir.8KG062200
Pavir.8KG065200 Pavir.8KG070100 Pavir.8KG072800 Pavir.8KG072900 Pavir.8KG073000 Pavir.8KG081800 Pavir.8KG083800 Pavir.8KG099100 Pavir.8KG099700 Pavir.8KG105500 Pavir.8KG107000 Pavir.8KG111300 Pavir.8KG111500 Pavir.8KG112600 Pavir.8KG125700 Pavir.8KG127500 Pavir.8KG129000 Pavir.8KG130600 Pavir.8KG152100 Pavir.8KG160600 Pavir.8KG161800 Pavir.8KG161900 Pavir.8KG167900 Pavir.8KG171000 Pavir.8KG172700
Pavir.8KG172800 Pavir.8KG185100 Pavir.8KG186800 Pavir.8KG187400 Pavir.8KG189600 Pavir.8KG190200 Pavir.8KG190300 Pavir.8KG191700 Pavir.8KG192900 Pavir.8KG199800 Pavir.8KG206700 Pavir.8KG208300 Pavir.8KG208400 Pavir.8KG221600 Pavir.8KG227000 Pavir.8KG233800 Pavir.8KG236200 Pavir.8KG239300 Pavir.8KG243600 Pavir.8KG245700 Pavir.8KG248400 Pavir.8KG256400 Pavir.8KG258300 Pavir.8KG259600 Pavir.8KG259900
Pavir.8KG260100 Pavir.8KG264600 Pavir.8KG268600 Pavir.8KG271400 Pavir.8KG278500 Pavir.8KG281900 Pavir.8KG289500 Pavir.8KG291800 Pavir.8KG293900 Pavir.8KG294900 Pavir.8KG295800 Pavir.8KG301900 Pavir.8KG312900 Pavir.8KG313100 Pavir.8KG319100 Pavir.8KG321700 Pavir.8KG323500 Pavir.8KG325300 Pavir.8KG333300 Pavir.8KG333600 Pavir.8KG339200 Pavir.8KG344800 Pavir.8KG344900 Pavir.8KG349300 Pavir.8KG356300
Pavir.8KG361600 Pavir.8KG364200 Pavir.8KG369000 Pavir.8KG369300 Pavir.8KG376100 Pavir.8KG390000 Pavir.8KG391800 Pavir.8NG002000 Pavir.8NG018500 Pavir.8NG020400 Pavir.8NG024800 Pavir.8NG024900 Pavir.8NG029400 Pavir.8NG030800 Pavir.8NG031900 Pavir.8NG034100 Pavir.8NG035700 Pavir.8NG036000 Pavir.8NG037900 Pavir.8NG049500 Pavir.8NG057300 Pavir.8NG059500 Pavir.8NG064300 Pavir.8NG077800 Pavir.8NG077900
Pavir.8NG081400 Pavir.8NG081600 Pavir.8NG082100 Pavir.8NG083400 Pavir.8NG085300 Pavir.8NG086100 Pavir.8NG090600 Pavir.8NG100200 Pavir.8NG101600 Pavir.8NG103800 Pavir.8NG105900 Pavir.8NG116500 Pavir.8NG123000 Pavir.8NG130200 Pavir.8NG130800 Pavir.8NG133400 Pavir.8NG150300 Pavir.8NG162500 Pavir.8NG162600 Pavir.8NG162900 Pavir.8NG165100 Pavir.8NG165800 Pavir.8NG168300 Pavir.8NG182200 Pavir.8NG183400
Pavir.8NG186000 Pavir.8NG189600 Pavir.8NG221900 Pavir.8NG224400 Pavir.8NG226700 Pavir.8NG236400 Pavir.8NG246900 Pavir.8NG250400 Pavir.8NG252700 Pavir.8NG268100 Pavir.8NG271700 Pavir.8NG286000 Pavir.8NG286100 Pavir.8NG295900 Pavir.8NG297400 Pavir.8NG298300 Pavir.8NG301300 Pavir.8NG304500 Pavir.8NG307900 Pavir.8NG310500 Pavir.8NG313000 Pavir.8NG314900 Pavir.8NG315000 Pavir.8NG315100 Pavir.8NG320400
Pavir.8NG320500 Pavir.8NG323600 Pavir.8NG324600 Pavir.8NG326300 Pavir.8NG328400 Pavir.8NG333800 Pavir.8NG338600 Pavir.8NG338700 Pavir.8NG340100 Pavir.9KG006500 Pavir.9KG008000 Pavir.9KG009800 Pavir.9KG021000 Pavir.9KG027300 Pavir.9KG044300 Pavir.9KG048700 Pavir.9KG053700 Pavir.9KG059300 Pavir.9KG060100 Pavir.9KG060200 Pavir.9KG076100 Pavir.9KG084700 Pavir.9KG089300 Pavir.9KG089800 Pavir.9KG097500
Pavir.9KG098300 Pavir.9KG102100 Pavir.9KG122600 Pavir.9KG125400 Pavir.9KG127900 Pavir.9KG130200 Pavir.9KG132900 Pavir.9KG136600 Pavir.9KG138500 Pavir.9KG141300 Pavir.9KG146700 Pavir.9KG148100 Pavir.9KG148200 Pavir.9KG151100 Pavir.9KG161400 Pavir.9KG165100 Pavir.9KG171400 Pavir.9KG181700 Pavir.9KG182600 Pavir.9KG188500 Pavir.9KG190200 Pavir.9KG192100 Pavir.9KG198200 Pavir.9KG210400 Pavir.9KG214300
Pavir.9KG216700 Pavir.9KG229300 Pavir.9KG230900 Pavir.9KG233400 Pavir.9KG235600 Pavir.9KG236100 Pavir.9KG263300 Pavir.9KG272000 Pavir.9KG273100 Pavir.9KG281200 Pavir.9KG284300 Pavir.9KG284800 Pavir.9KG290200 Pavir.9KG297400 Pavir.9KG303300 Pavir.9KG303400 Pavir.9KG304700 Pavir.9KG313000 Pavir.9KG313300 Pavir.9KG323500 Pavir.9KG328400 Pavir.9KG341700 Pavir.9KG342900 Pavir.9KG343000 Pavir.9KG347600
Pavir.9KG349900 Pavir.9KG364800 Pavir.9KG366400 Pavir.9KG369200 Pavir.9KG384400 Pavir.9KG386200 Pavir.9KG405200 Pavir.9KG406000 Pavir.9KG406100 Pavir.9KG415700 Pavir.9KG416900 Pavir.9KG418500 Pavir.9KG423800 Pavir.9KG424900 Pavir.9KG426600 Pavir.9KG427600 Pavir.9KG432500 Pavir.9KG437500 Pavir.9KG439300 Pavir.9KG450900 Pavir.9KG456200 Pavir.9KG457400 Pavir.9KG463800 Pavir.9KG465000 Pavir.9KG469500
Pavir.9KG472700 Pavir.9KG474600 Pavir.9KG482900 Pavir.9KG494600 Pavir.9KG494700 Pavir.9KG496000 Pavir.9KG498800 Pavir.9KG500500 Pavir.9KG514000 Pavir.9KG528000 Pavir.9KG528300 Pavir.9KG537200 Pavir.9KG548900 Pavir.9KG550600 Pavir.9KG551200 Pavir.9KG556600 Pavir.9KG559300 Pavir.9KG561400 Pavir.9KG567900 Pavir.9KG570600 Pavir.9KG572100 Pavir.9KG592100 Pavir.9KG594000 Pavir.9KG596600 Pavir.9KG600600
Pavir.9KG604900 Pavir.9KG611000 Pavir.9KG615100 Pavir.9KG618300 Pavir.9KG620200 Pavir.9KG622500 Pavir.9KG623000 Pavir.9KG624700 Pavir.9KG633400 Pavir.9KG634800 Pavir.9KG636100 Pavir.9KG639800 Pavir.9KG648300 Pavir.9KG648400 Pavir.9KG650900 Pavir.9NG001800 Pavir.9NG004200 Pavir.9NG005100 Pavir.9NG006500 Pavir.9NG010400 Pavir.9NG011600 Pavir.9NG014500 Pavir.9NG026000 Pavir.9NG026100 Pavir.9NG026500
Pavir.9NG036900 Pavir.9NG040100 Pavir.9NG041700 Pavir.9NG046300 Pavir.9NG047000 Pavir.9NG047600 Pavir.9NG047900 Pavir.9NG049400 Pavir.9NG053600 Pavir.9NG054900 Pavir.9NG055600 Pavir.9NG057000 Pavir.9NG059200 Pavir.9NG059400 Pavir.9NG075900 Pavir.9NG077000 Pavir.9NG083400 Pavir.9NG089000 Pavir.9NG089200 Pavir.9NG089300 Pavir.9NG100700 Pavir.9NG101100 Pavir.9NG104500 Pavir.9NG104600 Pavir.9NG120600
Pavir.9NG122800 Pavir.9NG127700 Pavir.9NG132500 Pavir.9NG133100 Pavir.9NG134300 Pavir.9NG134900 Pavir.9NG144000 Pavir.9NG144100 Pavir.9NG151400 Pavir.9NG154700 Pavir.9NG159300 Pavir.9NG164400 Pavir.9NG172100 Pavir.9NG182700 Pavir.9NG185000 Pavir.9NG192600 Pavir.9NG192700 Pavir.9NG199900 Pavir.9NG200000 Pavir.9NG207100 Pavir.9NG212900 Pavir.9NG233200 Pavir.9NG240300 Pavir.9NG241900 Pavir.9NG251700
Pavir.9NG253900 Pavir.9NG259100 Pavir.9NG266200 Pavir.9NG268900 Pavir.9NG270400 Pavir.9NG274200 Pavir.9NG279300 Pavir.9NG280900 Pavir.9NG290200 Pavir.9NG296200 Pavir.9NG305300 Pavir.9NG318200 Pavir.9NG321500 Pavir.9NG327200 Pavir.9NG327600 Pavir.9NG333800 Pavir.9NG334200 Pavir.9NG341000 Pavir.9NG347300 Pavir.9NG347900 Pavir.9NG350300 Pavir.9NG352800 Pavir.9NG366400 Pavir.9NG374800 Pavir.9NG377100
Pavir.9NG392200 Pavir.9NG394600 Pavir.9NG396300 Pavir.9NG397400 Pavir.9NG403100 Pavir.9NG407700 Pavir.9NG407800 Pavir.9NG414700 Pavir.9NG416200 Pavir.9NG423600 Pavir.9NG431200 Pavir.9NG446600 Pavir.9NG447000 Pavir.9NG447800 Pavir.9NG449200 Pavir.9NG459400 Pavir.9NG460000 Pavir.9NG461100 Pavir.9NG463900 Pavir.9NG478000 Pavir.9NG479700 Pavir.9NG486400 Pavir.9NG488300 Pavir.9NG492700 Pavir.9NG496900
Pavir.9NG498700 Pavir.9NG502600 Pavir.9NG514000 Pavir.9NG519700 Pavir.9NG520600 Pavir.9NG520700 Pavir.9NG536800 Pavir.9NG549100 Pavir.9NG550700 Pavir.9NG552200 Pavir.9NG558600 Pavir.9NG567800 Pavir.9NG568200 Pavir.9NG570400 Pavir.9NG579800 Pavir.9NG582000 Pavir.9NG582600 Pavir.9NG583900 Pavir.9NG588000 Pavir.9NG590300 Pavir.9NG597500 Pavir.9NG601400 Pavir.9NG604100 Pavir.9NG618800 Pavir.9NG629700
Pavir.9NG633900 Pavir.9NG636800 Pavir.9NG638100 Pavir.9NG640200 Pavir.9NG645400 Pavir.9NG645700 Pavir.9NG646400 Pavir.9NG672300 Pavir.9NG673900 Pavir.9NG681400 Pavir.9NG685500 Pavir.9NG685600 Pavir.9NG686600 Pavir.9NG694000 Pavir.9NG697000 Pavir.9NG699100 Pavir.9NG705200 Pavir.9NG708400 Pavir.9NG708500 Pavir.9NG713500 Pavir.9NG728400 Pavir.9NG747300 Pavir.9NG753700 Pavir.9NG753800 Pavir.9NG754100
Pavir.9NG762000 Pavir.9NG768700 Pavir.9NG773800 Pavir.9NG778300 Pavir.9NG779000 Pavir.9NG779300 Pavir.9NG781200 Pavir.9NG785900 Pavir.9NG786100 Pavir.9NG795000 Pavir.9NG810800 Pavir.9NG816800 Pavir.9NG817100 Pavir.9NG828100 Pavir.9NG834300 Pavir.9NG835100 Pavir.9NG835300 Pavir.9NG835700 Pavir.9NG837600 Pavir.9NG848800 Pavir.9NG854700 Pavir.J008100 Pavir.J031800 Pavir.J039700 Pavir.J043200
Pavir.J054900 Pavir.J061400 Pavir.J064800 Pavir.J064900 Pavir.J074000 Pavir.J079100 Pavir.J079400 Pavir.J087200 Pavir.J089400 Pavir.J091300 Pavir.J099900 Pavir.J100900 Pavir.J102800 Pavir.J104500 Pavir.J122500 Pavir.J123500 Pavir.J127400 Pavir.J132700 Pavir.J137500 Pavir.J155300 Pavir.J156000 Pavir.J172300 Pavir.J177400 Pavir.J181000 Pavir.J181100
Pavir.J195000 Pavir.J202000 Pavir.J203100 Pavir.J204900 Pavir.J212600 Pavir.J213100 Pavir.J228500 Pavir.J228600 Pavir.J229500 Pavir.J237400 Pavir.J262100 Pavir.J265400 Pavir.J266100 Pavir.J287300 Pavir.J288700 Pavir.J289500 Pavir.J297500 Pavir.J300000 Pavir.J300500 Pavir.J302000 Pavir.J305000 Pavir.J315300 Pavir.J317000 Pavir.J321700 Pavir.J339000
Pavir.J340400 Pavir.J341700 Pavir.J345100 Pavir.J349200 Pavir.J358800 Pavir.J385300 Pavir.J410000 Pavir.J423000 Pavir.J437700 Pavir.J444000 Pavir.J454000 Pavir.J455200 Pavir.J465400 Pavir.J470700 Pavir.J472500 Pavir.J473500 Pavir.J484300 Pavir.J492100 Pavir.J504700 Pavir.J506300 Pavir.J516500 Pavir.J522900 Pavir.J523000 Pavir.J525300 Pavir.J537600
Pavir.J538700 Pavir.J549800 Pavir.J552400 Pavir.J553300 Pavir.J553400 Pavir.J571700 Pavir.J579400 Pavir.J580900 Pavir.J584400 Pavir.J589500 Pavir.J591600 Pavir.J591700 Pavir.J599500 Pavir.J599800 Pavir.J606200 Pavir.J608100 Pavir.J609000 Pavir.J616700 Pavir.J617600 Pavir.J617800 Pavir.J618600 Pavir.J634100 Pavir.J647800 Pavir.J651800 Pavir.J653600
Pavir.J660300 Pavir.J660400 Pavir.J668700 Pavir.J677700 Pavir.J690400 Pavir.J702800 Pavir.J709200 Pavir.J716900 Pavir.J718000 Pavir.J734300 Pavir.J735900 Pavir.J752500 Pavir.J752600 Pavir.J756700 Pavir.J758100 Pavir.J789300

Regulon: Pavir.5KG654500 targets
